7,8-dihydroneopterin triphosphate biosynthesis in Secundilactobacillus mixtipabuli

Class: Cofactor biosynthesis. Proteins placed by automatic annotation (unreviewed entries).

Sub-pathway: 7,8-dihydroneopterin triphosphate from GTP
Step 1 of 1: GTP cyclohydrolase I (EC 3.5.4.16). Genes: folE (IWT30_01936, A0A1Z5IDY1)
  GTP + H2O = 7,8-dihydroneopterin 3'-triphosphate + formate + H(+) [RHEA:17473]
